Auxin transport

Organism: Oryza barthii
Source: Plant Reactome R-OBA-8868860; GO: auxin transport (GO:0060918)

Inferred computationally, by protein orthology, from the curated rice pathway; names of forms and residue numbers follow that pathway's proteins.

Part of: Hormone signaling, transport, and metabolism
Sub-pathways:
- Polar auxin transport
- Intracellular auxin transport

Members (sub-pathways included) (14): OBART01G28870, OBART01G35130, OBART02G26070, OBART05G20530, OBART06G23570, OBART07G11000, OBART08G05280, OBART08G21390, OBART08G23700, OBART09G14880, OBART09G15620, OBART09G19070, OBART09G19100, OBART11G01380